L-methionine biosynthesis via de novo pathway in Campylobacter concisus

Class: Amino-acid biosynthesis. Proteins placed by automatic annotation (unreviewed entries).

Sub-pathway: L-homoserine from L-aspartate
Step 2 of 3: aspartate-semialdehyde dehydrogenase (EC 1.2.1.11). Genes: asd (A0A248SN73), asd (CVT08_06915, A0A248SN88), asd (CVS89_04685, A0A248SN95)
  L-aspartate 4-semialdehyde + phosphate + NADP(+) = 4-phospho-L-aspartate + NADPH + H(+) [RHEA:24284]
